# Two-component system - Niallia circulans
KEGG pathway bcir02020
Organism: Niallia circulans (Prokaryotes > Bacteria > Bacilli > Niallia)
Genes are placed on KEGG's reference pathway by orthology. The organism may not use every step.
Class: Environmental Information Processing > Signal transduction

[Interactions and regulation (reference wiring, genes placed by orthology)]
* Orthophosphate is linked to C2I06_11395 [phoR]/C2I06_18030 [phoR] (relation type not given).
* C2I06_11395 [phoR]/C2I06_18030 [phoR] activates C2I06_11400 [phoB1] by phosphorylation.
* C2I06_11400 [phoB1] induces expression of C2I06_09160 [ALP]/C2I06_22005 [ALP].
* C2I06_14075 [degS] activates C2I06_14070 [degU] by phosphorylation.
* Potassium cation activates C2I06_17815 [kdpD].
* Bacitracin/Ramoplanin A2/Vancomycin is linked to C2I06_22240 [liaS]/C2I06_00145 [liaS] (relation type not given).
* C2I06_22240 [liaS]/C2I06_00145 [liaS] activates C2I06_22245 [liaR]/C2I06_00150 [liaR] by phosphorylation.
* C2I06_22245 [liaR]/C2I06_00150 [liaR] induces expression of C2I06_22225 [liaI], C2I06_22230 [liaH], C2I06_22240 [liaS]/C2I06_00145 [liaS] and C2I06_22245 [liaR]/C2I06_00150 [liaR].
* C2I06_16520 [desK]/C2I06_24350 [desK] activates C2I06_16515 [desR]/C2I06_24345 [desR] by phosphorylation.
* C2I06_16515 [desR]/C2I06_24345 [desR] induces expression of C2I06_24355 [FAD6].
* Oxygen is linked to C2I06_08435 [resE] (relation type not given).
* C2I06_08435 [resE] activates C2I06_08440 [resD] by phosphorylation.
* walK activates C2I06_18540 [vicR]/C2I06_23785 [vicR] by phosphorylation.
* C2I06_18540 [vicR]/C2I06_23785 [vicR] induces expression of C2I06_01405 [sacB].
* Bacitracin is linked to C2I06_14335 [bceS] (relation type not given).
* C2I06_14335 [bceS] activates C2I06_14330 [bceR] by phosphorylation.
* C2I06_14330 [bceR] induces expression of C2I06_14340 [bceA] and C2I06_14345 [bceB].
* rpoN induces expression of C2I06_10905 [pilA]/C2I06_10880 [pilA].
* C2I06_23635 [yxdK] activates C2I06_23630 [yxdJ] by phosphorylation.
* C2I06_23630 [yxdJ] induces expression of C2I06_23640 [yxdL].
* The complex of C2I06_17725 [cheA]/C2I06_20305 [cheA]/C2I06_03595 [cheA] + C2I06_06960 [mcp] group (C2I06_06960 [mcp], C2I06_24660 [mcp], C2I06_16785 [mcp], C2I06_12845 [mcp], C2I06_08895 [mcp], C2I06_09845 [mcp], C2I06_14185 [mcp], C2I06_23000 [mcp], C2I06_01445 [mcp], C2I06_14490 [mcp], C2I06_06305 [mcp], C2I06_06570 [mcp], C2I06_15300 [mcp]) + C2I06_08965 [cheW]/C2I06_03600 [cheW] activates C2I06_05495 [cheY]/C2I06_03545 [cheY], C2I06_03590 [cheB] and C2I06_02615 [cheV] by phosphorylation.
* C2I06_03590 [cheB] inhibits C2I06_06960 [mcp] group by demethylation.
* C2I06_08250 [cheR]/C2I06_17720 [cheR] activates C2I06_06960 [mcp] group by methylation.
* C2I06_05830 [arlS] activates C2I06_05825 [arlR] by phosphorylation.
* C2I06_16985 [nisK] activates C2I06_16980 [nisR] by phosphorylation.
* C2I06_16980 [nisR] induces expression of C2I06_16985 [nisK], C2I06_16980 [nisR], C2I06_16965 [nisF], C2I06_16970 [nisE] and C2I06_16975 [nisG].
* C2I06_22665 [kinB]/C2I06_02295 [kinB]/C2I06_05160 [kinB] activates C2I06_16905 [spo0F] by phosphorylation.
* C2I06_16905 [spo0F] activates C2I06_10805 [spo0B] by phosphorylation.
* C2I06_10805 [spo0B] activates spo0A by phosphorylation.
* C2I06_16470 [kinA]/C2I06_05955 [kinA] activates C2I06_16905 [spo0F] by phosphorylation.
* C2I06_02525 [kinD] activates C2I06_16905 [spo0F] and spo0A by phosphorylation.
* C2I06_02500 [kinE]/C2I06_20310 [kinE] activates C2I06_16905 [spo0F] and spo0A by phosphorylation.
* (S)-Malate is linked to C2I06_21365 [yufL] (relation type not given).
* C2I06_21365 [yufL] activates C2I06_21370 [malR].
* C2I06_21370 [malR] induces expression of C2I06_21380 [ME2]/C2I06_13585 [ME2]/C2I06_15860 [ME2].
* C2I06_06270 [lytS] activates C2I06_06275 [lytT] by phosphorylation.
* C2I06_16935 [natK] activates C2I06_16940 [natR] by phosphorylation.
* C2I06_16940 [natR] induces expression of the complex of C2I06_16945 [natA] + C2I06_16950 [natB].
* C2I06_22765 [yesM] group (C2I06_22765 [yesM], C2I06_01010 [yesM], C2I06_09215 [yesM], C2I06_13050 [yesM], C2I06_21955 [yesM], C2I06_11515 [yesM], C2I06_02145 [yesM], C2I06_15375 [yesM], C2I06_01295 [yesM], C2I06_01420 [yesM], C2I06_14600 [yesM], C2I06_14655 [yesM], C2I06_14730 [yesM]) activates C2I06_22770 [yesN] group (C2I06_22770 [yesN], C2I06_01015 [yesN], C2I06_09210 [yesN], C2I06_13045 [yesN], C2I06_21960 [yesN], C2I06_02150 [yesN], C2I06_23890 [yesN], C2I06_15370 [yesN], C2I06_01290 [yesN], C2I06_01415 [yesN], C2I06_14595 [yesN], C2I06_14650 [yesN], C2I06_14725 [yesN], C2I06_11510 [yesN], C2I06_17610 [yesN], C2I06_10605 [yesN]) by phosphorylation.
* flgM inhibits C2I06_03615 [fliA].

[Genes]
* C2I06_11395: HAMP domain-containing protein [K07636; EC 2.7.13.3]
* C2I06_18030: two-component sensor histidine kinase [K07636; EC 2.7.13.3]
* C2I06_11400: DNA-binding response regulator [K07658]
* C2I06_09160: alkaline phosphatase [K01077; EC 3.1.3.1]
* C2I06_22005: alkaline phosphatase [K01077; EC 3.1.3.1]
* C2I06_09805: phosphate-binding protein [K02040]
* C2I06_22735: phosphate ABC transporter substrate-binding protein [K02040]
* C2I06_20775: PDZ domain-containing protein [K04771; EC 3.4.21.107]
* C2I06_13985: flagellin [K02406]
* C2I06_14025: flagellin [K02406]
* C2I06_03615: FliA/WhiG family RNA polymerase sigma factor [K02405]
* C2I06_22320: flagellar motor stator protein MotA [K02556]
* C2I06_17815: histidine kinase [K07646; EC 2.7.13.3]
* C2I06_23460: tripartite tricarboxylate transporter TctA family protein [K07793]
* C2I06_08435: HAMP domain-containing protein [K07651; EC 2.7.13.3]
* C2I06_08440: DNA-binding response regulator [K07775]
* walK (C2I06_18535): cell wall metabolism sensor histidine kinase WalK [K07652; EC 2.7.13.3]
* C2I06_18540: DNA-binding response regulator [K07668]
* C2I06_23785: DNA-binding response regulator [K07668]
* C2I06_01405: glycoside hydrolase 68 family protein [K00692; EC 2.4.1.10]
* C2I06_18695: chromosomal replication initiator protein DnaA [K02313]
* C2I06_14335: histidine kinase [K11629; EC 2.7.13.3]
* C2I06_14330: DNA-binding response regulator [K11630]
* C2I06_14340: ABC transporter ATP-binding protein [K11631]
* C2I06_14345: ABC transporter permease [K11632]
* dltA (C2I06_18110): D-alanine--poly(phosphoribitol) ligase subunit 1 [K03367; EC 6.1.1.13]
* dltB (C2I06_18105): D-alanyl-lipoteichoic acid biosynthesis protein DltB [K03739]
* C2I06_18100: D-alanine--poly(phosphoribitol) ligase subunit DltC [K14188; EC 6.1.1.13]
* dltD (C2I06_18095): D-alanyl-lipoteichoic acid biosynthesis protein DltD [K03740]
* C2I06_23635: sensor histidine kinase [K11633; EC 2.7.13.3]
* C2I06_23630: DNA-binding response regulator [K11634]
* C2I06_23640: ABC transporter ATP-binding protein [K11635]
* C2I06_18125: two-component sensor histidine kinase [K18345; EC 2.7.13.3]
* vanY (C2I06_09280): VanY-A/VanY-F/VanY-M family D-Ala-D-Ala carboxypeptidase [K07260; EC 3.4.17.14]
* C2I06_07630: peptidase M15 [K07260; EC 3.4.17.14]
* C2I06_21820: vancomycin resistance protein [K18346]
* C2I06_05830: HAMP domain-containing protein [K18940; EC 2.7.13.3]
* C2I06_05825: DNA-binding response regulator [K18941]
* C2I06_16985: sensor histidine kinase [K20487; EC 2.7.13.3]
* C2I06_16980: DNA-binding response regulator [K20488]
* C2I06_16965: lantibiotic ABC transporter ATP-binding protein [K20490]
* C2I06_16970: lantibiotic immunity ABC transporter MutE/EpiE family permease subunit [K20491]
* C2I06_16975: lantibiotic immunity ABC transporter MutG family permease subunit [K20492]
* C2I06_16470: PAS domain-containing protein [K02491; EC 2.7.13.3]
* C2I06_05955: PAS domain S-box protein [K02491; EC 2.7.13.3]
* C2I06_22665: sensor histidine kinase [K07697; EC 2.7.13.3]
* C2I06_02295: hypothetical protein [K07697; EC 2.7.13.3]
* C2I06_05160: hypothetical protein [K07697; EC 2.7.13.3]
* C2I06_12380: kinase [K06347]
* C2I06_02525: two-component sensor histidine kinase [K13532; EC 2.7.13.3]
* C2I06_02500: PAS domain-containing sensor histidine kinase [K13533; EC 2.7.13.3]
* C2I06_20310: hybrid sensor histidine kinase/response regulator [K13533; EC 2.7.13.3]
* C2I06_16905: response regulator [K02490]
* C2I06_10805: sporulation protein [K06375; EC 2.7.-.-]
* spo0A (C2I06_09045): sporulation transcription factor Spo0A [K07699]
* C2I06_21505: anaerobic C4-dicarboxylate transporter [K07792]
* C2I06_21365: two-component system sensor histidine kinase DcuS [K11614; EC 2.7.13.3]
* C2I06_21370: two-component system response regulator DcuR [K11615]
* C2I06_21380: NAD-dependent malic enzyme [K00027; EC 1.1.1.38]
* C2I06_13585: NAD-dependent malic enzyme [K00027; EC 1.1.1.38]
* C2I06_15860: NAD-dependent malic enzyme [K00027; EC 1.1.1.38]
* C2I06_06270: sensor histidine kinase [K07704; EC 2.7.13.3]
* C2I06_06275: DNA-binding response regulator [K07705]
* C2I06_16935: histidine kinase [K11640; EC 2.7.13.3]
* C2I06_16940: DNA-binding response regulator [K11641]
* C2I06_16945: ABC transporter ATP-binding protein [K09697; EC 7.2.2.4]
* C2I06_16950: sodium ABC transporter permease [K09696]
* C2I06_22040: hypothetical protein [K07813]
* C2I06_18285: nitrate reductase subunit alpha [K00370; EC 1.7.5.1, 1.7.99.-]
* narH (C2I06_18280): nitrate reductase subunit beta [K00371; EC 1.7.5.1, 1.7.99.-]
* narI (C2I06_18270): respiratory nitrate reductase subunit gamma [K00374; EC 1.7.5.1, 1.7.99.-]
* narJ (C2I06_18275): nitrate reductase molybdenum cofactor assembly chaperone [K00373]
* csrA (C2I06_13990): carbon storage regulator [K03563]
* C2I06_14075: histidine kinase [K07777; EC 2.7.13.3]
* C2I06_14070: DNA-binding response regulator [K07692]
* C2I06_16520: sensor histidine kinase [K07778; EC 2.7.13.3]
* C2I06_24350: sensor histidine kinase [K07778; EC 2.7.13.3]
* C2I06_16515: DNA-binding response regulator [K07693]
* C2I06_24345: DNA-binding response regulator [K07693]
* C2I06_24355: fatty acid desaturase [K10255; EC 1.14.19.23, 1.14.19.45]
* C2I06_22240: sensor histidine kinase [K11617; EC 2.7.13.3]
* C2I06_00145: sensor histidine kinase [K11617; EC 2.7.13.3]
* C2I06_22245: DNA-binding response regulator [K11618]
* C2I06_00150: DNA-binding response regulator [K11618]
* C2I06_22225: flagellar basal body rod protein [K11619]
* C2I06_22230: PspA/IM30 family protein [K11620]
* C2I06_22235: cell wall-active antibiotics response protein [K11622]
* C2I06_00140: hypothetical protein [K11622]
* glnA (C2I06_05330): type I glutamate--ammonia ligase [K01915; EC 6.3.1.2]
* glnA (C2I06_05680): type I glutamate--ammonia ligase [K01915; EC 6.3.1.2]
* rpoN (C2I06_12910): RNA polymerase sigma-54 factor [K03092]
* C2I06_10905: prepilin-type cleavage/methylation domain-containing protein [K02650]
* C2I06_10880: prepilin-type N-terminal cleavage/methylation domain-containing protein [K02650]
* C2I06_08250: protein-glutamate O-methyltransferase CheR [K00575; EC 2.1.1.80]
* C2I06_17720: chemotaxis protein CheR [K00575; EC 2.1.1.80]
* C2I06_06960: chemotaxis protein [K03406]
* C2I06_24660: hypothetical protein [K03406]
* C2I06_16785: methyl-accepting chemotaxis protein [K03406]
* C2I06_12845: methyl-accepting chemotaxis protein [K03406]
* C2I06_08895: methyl-accepting chemotaxis protein [K03406]
* C2I06_09845: hypothetical protein [K03406]
* C2I06_14185: methyl-accepting chemotaxis protein [K03406]
* C2I06_23000: methyl-accepting chemotaxis protein [K03406]
* C2I06_01445: hypothetical protein [K03406]
* C2I06_14490: methyl-accepting chemotaxis protein [K03406]
* C2I06_06305: methyl-accepting chemotaxis protein [K03406]
* C2I06_06570: methyl-accepting chemotaxis protein [K03406]
* C2I06_15300: methyl-accepting chemotaxis protein [K03406]
* C2I06_08965: chemotaxis protein CheW [K03408]
* C2I06_03600: chemotaxis protein CheW [K03408]
* C2I06_17725: HAMP domain-containing protein [K03407; EC 2.7.13.3]
* C2I06_20305: HAMP domain-containing protein [K03407; EC 2.7.13.3]
* C2I06_03595: chemotaxis protein CheA [K03407; EC 2.7.13.3]
* C2I06_05495: response regulator [K03413]
* C2I06_03545: response regulator [K03413]
* C2I06_03590: chemotaxis response regulator protein-glutamate methylesterase [K03412; EC 3.1.1.61, 3.5.1.44]
* C2I06_02615: chemotaxis protein CheV [K03415]
* glsA (C2I06_06290): glutaminase A [K01425; EC 3.5.1.2]
* C2I06_22765: helicase Ski2 [K07718; EC 2.7.13.3]
* C2I06_01010: sensor histidine kinase [K07718; EC 2.7.13.3]
* C2I06_09215: hypothetical protein [K07718; EC 2.7.13.3]
* C2I06_13050: two-component sensor histidine kinase [K07718; EC 2.7.13.3]
* C2I06_21955: sensor histidine kinase [K07718; EC 2.7.13.3]
* C2I06_11515: sensor histidine kinase [K07718; EC 2.7.13.3]
* C2I06_02145: two-component sensor histidine kinase [K07718; EC 2.7.13.3]
* C2I06_15375: HAMP domain-containing protein [K07718; EC 2.7.13.3]
* C2I06_01295: hypothetical protein [K07718; EC 2.7.13.3]
* C2I06_01420: HAMP domain-containing protein [K07718; EC 2.7.13.3]
* C2I06_14600: sensor histidine kinase [K07718; EC 2.7.13.3]
* C2I06_14655: sensor histidine kinase [K07718; EC 2.7.13.3]
* C2I06_14730: hypothetical protein [K07718; EC 2.7.13.3]
* C2I06_22770: DNA-binding response regulator [K07720]
* C2I06_01015: DNA-binding response regulator [K07720]
* C2I06_09210: DNA-binding response regulator [K07720]
* C2I06_13045: DNA-binding response regulator [K07720]
* C2I06_21960: DNA-binding response regulator [K07720]
* C2I06_02150: DNA-binding response regulator [K07720]
* C2I06_23890: DNA-binding response regulator [K07720]
* C2I06_15370: hypothetical protein [K07720]
* C2I06_01290: hypothetical protein [K07720]
* C2I06_01415: DNA-binding response regulator [K07720]
* C2I06_14595: DNA-binding response regulator [K07720]
* C2I06_14650: hypothetical protein [K07720]
* C2I06_14725: DNA-binding response regulator [K07720]
* C2I06_11510: DNA-binding response regulator [K07720]
* C2I06_17610: AraC family transcriptional regulator [K07720]
* C2I06_10605: hypothetical protein [K07720]
* C2I06_13635: cytochrome ubiquinol oxidase subunit I [K00425; EC 7.1.1.7]
* C2I06_17170: cytochrome ubiquinol oxidase subunit I [K00425; EC 7.1.1.7]
* C2I06_13630: cytochrome D ubiquinol oxidase subunit II [K00426; EC 7.1.1.7]
* cydB (C2I06_17175): cytochrome d ubiquinol oxidase subunit II [K00426; EC 7.1.1.7]
* C2I06_22380: low molecular weight phosphotyrosine protein phosphatase [K25307; EC 3.1.3.48]
* C2I06_17570: pectin esterase [K01051; EC 3.1.1.11]
* flgM (C2I06_14015): flagellar biosynthesis anti-sigma factor FlgM [K02398]
